Protoporphyrin-IX biosynthesis in Candidatus Kinetoplastidibacterium blastocrithidiae TCC012E

Class: Porphyrin-containing compound metabolism. Proteins placed by automatic annotation (unreviewed entries).

Sub-pathway: 5-aminolevulinate from L-glutamyl-tRNA(Glu)
Step 1 of 2: glutamyl-tRNA reductase (EC 1.2.1.70). Genes: hemA (BCUE_0290, M1MCJ5)
  (S)-4-amino-5-oxopentanoate + tRNA(Glu) + NADP(+) = L-glutamyl-tRNA(Glu) + NADPH + H(+) [RHEA:12344]
Step 2 of 2: glutamate-1-semialdehyde 2,1-aminomutase (EC 5.4.3.8). Genes: hemL (BCUE_0049, M1M191)
  (S)-4-amino-5-oxopentanoate = 5-aminolevulinate [RHEA:14265]

Sub-pathway: coproporphyrinogen-III from 5-aminolevulinate
Step 1 of 4: porphobilinogen synthase (EC 4.2.1.24). Genes: BCUE_0153 (M1M4Y5)
  2 5-aminolevulinate = porphobilinogen + 2 H2O + H(+) [RHEA:24064]
Step 2 of 4: hydroxymethylbilane synthase (EC 2.5.1.61). Genes: hemC (BCUE_0444, M1M012)
  4 porphobilinogen + H2O = hydroxymethylbilane + 4 NH4(+) [RHEA:13185]
Step 4 of 4: uroporphyrinogen decarboxylase (EC 4.1.1.37). Genes: hemE (BCUE_0276, M1LAI4)
  uroporphyrinogen III + 4 H(+) = coproporphyrinogen III + 4 CO2 [RHEA:19865]
